Sphingolipid metabolism - Lysobacter yananisis
KEGG pathway lya00600
Organism: Lysobacter yananisis (Prokaryotes > Bacteria > other Gammaproteobacteria > Lysobacter)
The steps and any description are KEGG's general ones. This genome's genes are matched to them by orthology.
Class: Metabolism > Lipid metabolism

Reactions:
  Sphingosine 1-phosphate => Ethanolamine phosphate. Sphingosine 1-phosphate <=> Ethanolamine phosphate + Hexadecenal (R06516, EC 4.1.2.27). Catalysed by sphinganine-1-phosphate aldolase: RDV84_20410.
  Sphinganine 1-phosphate => Ethanolamine phosphate. Sphinganine 1-phosphate <=> Ethanolamine phosphate + Hexadecanal (R02464, EC 4.1.2.27). Catalysed by sphinganine-1-phosphate aldolase: RDV84_20410.
  Gangliotriaosylceramide-II3 sulfate => Lactosylceramide sulfate. Gangliotriaosylceramide-II3 sulfate + H2O <=> Lactosylceramide sulfate + N-Acetyl-D-galactosamine (R12963, EC 3.2.1.52). Catalysed by hexosaminidase: RDV84_07690, RDV84_20855.
  Globoside => alpha-D-Galactosyl-(1->4)-beta-D-galactosyl-(1->4)-beta-D-glucosyl-(1<->1)-ceramide. alpha-D-Galactosyl-(1->4)-beta-D-galactosyl-(1->4)-beta-D-glucosyl-(1<->1)-ceramide + N-Acetyl-D-galactosamine <=> Globoside + H2O (R04184, EC 3.2.1.52). Catalysed by hexosaminidase: RDV84_07690, RDV84_20855.
  N-Acetyl-D-galactosaminyl-(N-acetylneuraminyl)-D-galactosyl-D-glucosylceramide => GM3. N-Acetyl-D-galactosaminyl-(N-acetylneuraminyl)-D-galactosyl-D-glucosylceramide + H2O <=> GM3 + N-Acetyl-D-galactosamine (R04586, EC 3.2.1.52). Catalysed by hexosaminidase: RDV84_07690, RDV84_20855.
  GA2 => Lactosylceramide. GA2 + H2O <=> Lactosylceramide + N-Acetyl-D-galactosamine (R03492, EC 3.2.1.52). Catalysed by hexosaminidase: RDV84_07690, RDV84_20855.
